EMBL GEMs Sphingomonas changbaiensis NBRC 104936: Inorganic Ion Transport and Metabolism
Organism: Sphingomonas changbaiensis NBRC 104936
35 reactions and 21 genes.
The model file names no subsystems; reactions are grouped by the subsystem or pathway that their identifiers have in BiGG, VMH, KEGG or MetaCyc, so a group may be only a fragment of its pathway.

1. Arsenate reductase (ASR), EC 1.20.4.1
   Arsenate + 2 Reduced glutathione → Arsenite + Oxidized glutathione + H2O  (cytosol)

2. Calcium / sodium antiporter (1:1) (CAt6pp)
   Calcium [cytosol] + Sodium [periplasm] ⇌ Sodium [cytosol] + Calcium [periplasm]

3. Chloride transport out via proton antiport (2:1) (periplasm) (CLt3_2pp)
   H+ [cytosol] + 2 Chloride [periplasm] → 2 Chloride [cytosol] + H+ [periplasm]
   Genes: WP_046348320.1 or WP_084689401.1

4. Cobalt (Co+2) transport out via proton antiport (periplasm) (COBALT2t3pp)
   Co2+ [cytosol] + H+ [periplasm] → H+ [cytosol] + Co2+ [periplasm]
   Genes: WP_046349177.1 or WP_046349279.1 or WP_046349721.1

5. Copper transport in via permease (no H+) (CU2tpp)
   Cu2+ [periplasm] → Cu2+ [cytosol]

6. FMNH2-dependent monooxygenase (FDMO), EC 1.14.14.5
   Reduced FMN + Isethionic acid + O2 → FMN + Glycolaldehyde + H+ + H2O + Sulfite  (cytosol)
   Genes: WP_046348111.1

7. FMNH2-dependent monooxygenase (methanesulfonate) (FDMO2), EC 1.14.14.5
   Reduced FMN + Methanesulfonate + O2 → Formaldehyde + FMN + H+ + H2O + Sulfite  (cytosol)
   Genes: WP_046348111.1

8. FMNH2-dependent monooxygenase (ethanesulfonate) (FDMO3)
   Ethanesulfonate + Reduced FMN + O2 → Acetaldehyde + FMN + H+ + H2O + Sulfite  (cytosol)
   Genes: WP_046348111.1

9. FMNH2-dependent monooxygenase (butanesulfonate) (FDMO4), EC 1.14.14.5
   Butanesulfonate + Reduced FMN + O2 → Butanal + FMN + H+ + H2O + Sulfite  (cytosol)
   Genes: WP_046348111.1

10. FMNH2-dependent monooxygenase (sulfoacetate) (FDMO6)
   Reduced FMN + O2 + Sulfoacetate → FMN + Glyoxylate + H+ + H2O + Sulfite  (cytosol)
   Genes: WP_046348111.1

11. Fe-enterobactin transport via ABC system (periplasm) (FEENTERabcpp), EC 3.6.3.34
   ATP [cytosol] + H2O [cytosol] + Fe-enterobactin [periplasm] → ADP [cytosol] + Fe-enterobactin [cytosol] + H+ [cytosol] + Phosphate [cytosol]

12. Fe-enterobactin reduction (Fe(III)-unloading) (FEENTERR1)
   Flavin adenine dinucleotide reduced + 2 Fe-enterobactin → 2 Enterochelin + Flavin adenine dinucleotide oxidized + 2 Fe2+ + 2 H+  (cytosol)

13. Iron (Fe+2) transport out via proton antiport (periplasm) (FE2t3pp)
   Fe2+ [cytosol] + H+ [periplasm] → H+ [cytosol] + Fe2+ [periplasm]
   Genes: WP_046349279.1

14. Iron (II) transport via ABC system (periplasm) (FE2abcpp)
   ATP [cytosol] + H2O [cytosol] + Fe2+ [periplasm] → ADP [cytosol] + Fe2+ [cytosol] + H+ [cytosol] + Phosphate [cytosol]
   Genes: WP_046348396.1 or WP_046349011.1

15. Enterochelin transport (secretion periplasm) (FEENTERtex)
   Enterochelin [periplasm] + H+ [periplasm] → H+ [cytosol] + Enterochelin [extracellular space]
   Genes: WP_046346752.1 or WP_046347311.1

16. Magnesium (Mg+2) ABC transporter (ubtake, periplasm) (MG2uabcpp), EC 3.6.3.2
   ATP [cytosol] + H2O [cytosol] + Magnesium [periplasm] → ADP [cytosol] + H+ [cytosol] + Magnesium [cytosol] + Phosphate [cytosol]
   Genes: WP_046348723.1

17. Manganese (Mn+2) transport out via proton antiport (periplasm) (MN2t3pp)
   Mn2+ [cytosol] + H+ [periplasm] → H+ [cytosol] + Mn2+ [periplasm]
   Genes: WP_046349177.1 or WP_046349279.1 or WP_046349721.1

18. Molybdate transport via ABC system (periplasm) (MOBDabcpp), EC 3.6.3.29
   ATP [cytosol] + H2O [cytosol] + Molybdate [periplasm] → ADP [cytosol] + H+ [cytosol] + Molybdate [cytosol] + Phosphate [cytosol]

19. Sodium proton antiporter (H:NA is 2) (periplasm) (NAt3_2pp)
   Sodium [cytosol] + 2 H+ [periplasm] → 2 H+ [cytosol] + Sodium [periplasm]
   Genes: WP_046349104.1

20. Sodium transport out via proton antiport (cytoplasm to periplasm) (NAt3pp)
   Sodium [cytosol] + H+ [periplasm] → H+ [cytosol] + Sodium [periplasm]
   Genes: WP_046348513.1 or WP_046349049.1

21. Ammonia reversible transport (periplasm) (NH4tpp)
   Ammonium [periplasm] ⇌ Ammonium [cytosol]
   Genes: none (spontaneous)

22. Nickle (Ni+2) transport out via proton antiport (periplasm) (NI2t3pp)
   Nickel [cytosol] + H+ [periplasm] → H+ [cytosol] + Nickel [periplasm]
   Genes: WP_046349177.1 or WP_046349279.1 or WP_046349721.1

23. Phosphate reversible transport via symport (periplasm) (PIt2rpp)
   H+ [periplasm] + Phosphate [periplasm] ⇌ H+ [cytosol] + Phosphate [cytosol]
   Genes: WP_046346749.1

24. Phosphate transport via ABC system (uptake, periplasm) (PIuabcpp), EC 3.6.3.27
   ATP [cytosol] + H2O [cytosol] + Phosphate [periplasm] → ADP [cytosol] + H+ [cytosol] + 2 Phosphate [cytosol]
   Genes: WP_046346752.1 and WP_046346754.1 and WP_046346755.1 and WP_084689320.1

25. Salmochelin S4 Fe III transport via ABC system periplasm (SALCHS4FEabcpp)
   ATP [cytosol] + H2O [cytosol] + Salmochelin-S4-Fe-III [periplasm] → ADP [cytosol] + H+ [cytosol] + Phosphate [cytosol] + Salmochelin-S4-Fe-III [cytosol]

26. Salmochelin S4 Fe III reduction Fe III unloading (SALCHS4FER1)
   Flavin adenine dinucleotide reduced + 2 Salmochelin-S4-Fe-III → Flavin adenine dinucleotide oxidized + 2 Fe2+ + 2 H+ + 2 Salmochelin-S4  (cytosol)

27. Salmochelin S4 transport secretion periplasm (SALCHS4tex)
   H+ [periplasm] + Salmochelin-S4 [periplasm] → H+ [cytosol] + Salmochelin-S4 [extracellular space]

28. Sulfate transport in via proton symport (periplasm to cytoplasm) (SO4t2pp)
   H+ [periplasm] + Sulfate [periplasm] → H+ [cytosol] + Sulfate [cytosol]

29. Zinc (Zn+2) transport out via proton antiport (periplasm) (ZN2t3pp)
   Zinc [cytosol] + H+ [periplasm] → H+ [cytosol] + Zinc [periplasm]
   Genes: WP_046349177.1 or WP_046349279.1 or WP_046349721.1

30. Cadmium (Cd+2) transport out via proton antiport (periplasm) (CD2t3pp)
   Cadmium [cytosol] + H+ [periplasm] → H+ [cytosol] + Cadmium [periplasm]
   Genes: WP_046349177.1 or WP_046349279.1 or WP_046349721.1

31. Cadmium (+2) transport in via permease (no H+) (CD2tpp)
   Cadmium [periplasm] → Cadmium [cytosol]

32. Potassium transport in via proton symport (periplasm) (Kt2pp)
   H+ [periplasm] + Potassium [periplasm] → H+ [cytosol] + Potassium [cytosol]
   Genes: WP_084689363.1

33. Potassium transport out via proton antiport (periplasm) (Kt3pp)
   Potassium [cytosol] + H+ [periplasm] → H+ [cytosol] + Potassium [periplasm]
   Genes: WP_046347596.1 or WP_046349049.1

34. Nitrite transport in via proton symport, reversible (periplasm) (NO2t2rpp)
   H+ [periplasm] + Nitrite [periplasm] ⇌ H+ [cytosol] + Nitrite [cytosol]
   Genes: WP_046349013.1

35. Nitrate transport in via nitrite antiport (periplasm) (NO3t7pp)
   Nitrite [cytosol] + Nitrate [periplasm] → Nitrate [cytosol] + Nitrite [periplasm]

Genes: WP_046349177.1, WP_046349279.1, WP_046349721.1, WP_046348320.1, WP_084689401.1, WP_046348111.1, WP_046348396.1, WP_046349011.1, WP_046346752.1, WP_046347311.1, WP_084689363.1, WP_046347596.1, WP_046349049.1, WP_046348723.1, WP_046349104.1, WP_046348513.1, WP_046349013.1, WP_046346749.1, WP_046346754.1, WP_046346755.1, WP_084689320.1